Polypeptide chain elongation in Sparassis crispa

Class: Protein biosynthesis. Proteins placed by automatic annotation (unreviewed entries).

Member. Genes: SCP_0411580 (A0A401GKS3)
  ATP + H2O = ADP + phosphate + H(+) [RHEA:13065]
Other members. Genes: MEF1 (SCP_0801770, A0A401GTW5)
